superoxide radicals degradation

Organism: Camellia sinensis
Source: TeaCyc enzyme list, placed on PMN pathways by enzyme name (computationally predicted pathway/genome database)

Identifier: DETOX1-PWY
Synonyms: removal of superoxide radicals
Pathway class: Reactive Oxygen Species Degradation
Part of: reactive oxygen species degradation
Evidence in the reference record: experimental

Summary (from the reference record of this pathway):
General background: All organisms living in an aerobic environment are exposed to reactive oxygen species (ROS) that are formed through metabolic processes and various environmental stresses such as drought, air pollutants, UV light and high light intensities, chilling temperatures and external chemicals [PMID 11997379]. ROS such as superoxide- and hydroxyl radicals as well as hydrogen peroxide can cause significant damage to cell organelles accommodating vital metabolic processes such as photosynthesis and respiration. Plants have developed a defense system to face oxidative stress and scavenge oxidative radicals in form of enzymes that can detoxify ROS, such as superoxide dismutase (SOD) and catalase (CAT) (this pathway). Active oxygen species are produced during the beta-oxidation of fatty acids or as a result of photorespiration [PMID 8819328]. Arabidopsis thaliana, a member of the mustard family (oilseed plants) stores energy reserves preliminary as lipids that undergo β-oxidation during germination. As a result of that metabolic process H2O2 is produced which is detoxified by catalase. Superoxide radicals are by-products of any electron chain operating in plant cells which are disposed by superoxide dismutase. As a result ROS can be found in any compartment of the cell and plants have developed small gene families encoding for SOD and CAT that are operating in the various cell compartments [PMID 9765550] [PMID 9214587]. About the pathway: SOD's represent the first line of defense against ROS converting superoxide radicals to hydrogen peroxide and water. SOD's are differentiated with regard to their metal cofactor. There are iron-dependent, manganese-dependent and copper/zinc-dependent SOD's found in plants which differ not only by their metal cofactor but also by their subcellular location. FeSOD's are located in chloroplasts and are regarded as the most ancient SOD group. MnSOD's are found in the mitochondrion and the peroxisome and are structurally very similar to FeSOD's. The last group, the Cu-ZnSOD's operates in chloroplasts, the cytosol and even extracellular space. They are structurally very different from the other two SOD groups because of the different electrical properties of copper in comparison to iron or manganese that caused a major structural change of the protein [PMID 11997379]. To date seven SOD's have been identified Arabidopsis, three of them iron-dependent, three having copper as metal cofactor and one manganese-dependent SOD [PMID 1731963] [PMID 2263641] [PMID 9765550]. It has been demonstrated that a copper-chaperone (AtCCS, At1g12520) is crucial for the activation of all three Cu/Zn-dependent SOD's in Arabdiopsis. The SOD holoenzyme usually constitutes either a homodimer or a homotetramer. However, the exact composition of the SOD's in Arabidopsis is currently not known and remains to be verified (here displayed as polypeptides). Catalase is second in the defense line against active oxygen converting hydrogen peroxide into water and oxygen. Three genes encoding subunits of catalase and at least 6 catalase isoenzymes have been identified in Arabidopsis so far [PMID 12232134] [PMID 9214587] [PMID 8819328] [PMID 8668130]. Besides their implication in detoxifying ROS, catalase is thought to play a role in the signal transduction pathway in plants leading to the development of SAR (systemic aquired resistance) [PMID 7953568]. The functional protein of catalase is a tetramer but the question whether it exists as homo- or heterotetramer of the corresponding subunits remains to be investigated.

Reactions in order:
1. 2 superoxide + 2 H+ => hydrogen peroxide + dioxygen (EC 1.15.1.1; SUPEROX-DISMUT-RXN; location: periplasm (sensu Gram-negative Bacteria), cytosol)
   enzyme: superoxide dismutase, encoded by CSS0020848, CSS0021012, CSS0024629, CSS0026139, CSS0026503, CSS0007208, CSS0007322, CSS0007453, CSS0027601, CSS0007991, CSS0009283, CSS0031166, CSS0045115, CSS0033570, CSS0036639, CSS0017734
2. 2 hydrogen peroxide => 2 H2O + dioxygen (EC 1.11.1.6, 1.11.1.21; CATAL-RXN; location: periplasm (sensu Gram-negative Bacteria), cytosol)
   enzyme: catalase, encoded by CSS0008505, CSS0009462, CSS0035291, CSS0017412, CSS0040073

Genes (21): CSS0020848, CSS0021012, CSS0024629, CSS0026139, CSS0026503, CSS0007208, CSS0007322, CSS0007453, CSS0027601, CSS0007991, CSS0009283, CSS0031166, CSS0045115, CSS0033570, CSS0036639, CSS0017734, CSS0008505, CSS0009462, CSS0035291, CSS0017412, CSS0040073
